MapMan bin: Amino acid metabolism > biosynthesis > aspartate family > aspartate-derived amino acids > lysine > diaminopimelate epimerase
Species: Fragaria vesca
Database: MapMan bin assignment (PLAZA 5.0)
Identifier: 4.1.2.2.3.4
Parent bin: Amino acid metabolism > biosynthesis > aspartate family > aspartate-derived amino acids > lysine

Genes assigned to this bin (2):
- FvH4_5g27660
- FvH4_6g14490
